Protein biosynthesis > ribosome biogenesis > small ribosomal subunit (SSU) > SSU proteome
Lolium perenne, MapMan bin assignment (PLAZA 5.0)

Identifier: 17.1.3.1
Parent bin: Protein biosynthesis > ribosome biogenesis > small ribosomal subunit (SSU)
Child terms with annotated genes: Protein biosynthesis > ribosome biogenesis > small ribosomal subunit (SSU) > SSU proteome > component RPSa (4); Protein biosynthesis > ribosome biogenesis > small ribosomal subunit (SSU) > SSU proteome > component RPS9 (3); Protein biosynthesis > ribosome biogenesis > small ribosomal subunit (SSU) > SSU proteome > component RPS10 (1); Protein biosynthesis > ribosome biogenesis > small ribosomal subunit (SSU) > SSU proteome > component RPS11 (1); Protein biosynthesis > ribosome biogenesis > small ribosomal subunit (SSU) > SSU proteome > component RPS12 (1); Protein biosynthesis > ribosome biogenesis > small ribosomal subunit (SSU) > SSU proteome > component RPS13 (3); Protein biosynthesis > ribosome biogenesis > small ribosomal subunit (SSU) > SSU proteome > component RPS14 (1); Protein biosynthesis > ribosome biogenesis > small ribosomal subunit (SSU) > SSU proteome > component RPS15 (1); Protein biosynthesis > ribosome biogenesis > small ribosomal subunit (SSU) > SSU proteome > component RPS15a (2); Protein biosynthesis > ribosome biogenesis > small ribosomal subunit (SSU) > SSU proteome > component RPS16 (2); Protein biosynthesis > ribosome biogenesis > small ribosomal subunit (SSU) > SSU proteome > component RPS2 (2); Protein biosynthesis > ribosome biogenesis > small ribosomal subunit (SSU) > SSU proteome > component RPS18 (1); Protein biosynthesis > ribosome biogenesis > small ribosomal subunit (SSU) > SSU proteome > component RPS19 (2); Protein biosynthesis > ribosome biogenesis > small ribosomal subunit (SSU) > SSU proteome > component RPS20 (2); Protein biosynthesis > ribosome biogenesis > small ribosomal subunit (SSU) > SSU proteome > component RPS21 (1); Protein biosynthesis > ribosome biogenesis > small ribosomal subunit (SSU) > SSU proteome > component RPS23 (3); Protein biosynthesis > ribosome biogenesis > small ribosomal subunit (SSU) > SSU proteome > component RPS24 (1); Protein biosynthesis > ribosome biogenesis > small ribosomal subunit (SSU) > SSU proteome > component RPS26 (4); Protein biosynthesis > ribosome biogenesis > small ribosomal subunit (SSU) > SSU proteome > component RPS27 (2); Protein biosynthesis > ribosome biogenesis > small ribosomal subunit (SSU) > SSU proteome > component RPS27a (2); Protein biosynthesis > ribosome biogenesis > small ribosomal subunit (SSU) > SSU proteome > component RPS3 (2); Protein biosynthesis > ribosome biogenesis > small ribosomal subunit (SSU) > SSU proteome > component RPS28 (3); Protein biosynthesis > ribosome biogenesis > small ribosomal subunit (SSU) > SSU proteome > component RPS30 (2); Protein biosynthesis > ribosome biogenesis > small ribosomal subunit (SSU) > SSU proteome > associated component RACK1 (2); Protein biosynthesis > ribosome biogenesis > small ribosomal subunit (SSU) > SSU proteome > component RPS3a (2); Protein biosynthesis > ribosome biogenesis > small ribosomal subunit (SSU) > SSU proteome > component RPS4 (1); Protein biosynthesis > ribosome biogenesis > small ribosomal subunit (SSU) > SSU proteome > component RPS5 (2); Protein biosynthesis > ribosome biogenesis > small ribosomal subunit (SSU) > SSU proteome > component RPS6 (2); Protein biosynthesis > ribosome biogenesis > small ribosomal subunit (SSU) > SSU proteome > component RPS7 (1); Protein biosynthesis > ribosome biogenesis > small ribosomal subunit (SSU) > SSU proteome > component RPS8 (2)

Protein biosynthesis > ribosome biogenesis > small ribosomal subunit (SSU) > SSU proteome > component RPSa (4):
V3.Lp_chr2_0G5018, V3.Lp_chr4_0G17946, V3.Lp_chr4_0G25112, V3.Lp_chr6_0G11362

Protein biosynthesis > ribosome biogenesis > small ribosomal subunit (SSU) > SSU proteome > component RPS9 (3):
- V3.Lp_chr2_0G4354
- V3.Lp_chr4_0G18314
- V3.Lp_chr5_0G5626

Protein biosynthesis > ribosome biogenesis > small ribosomal subunit (SSU) > SSU proteome > component RPS10 (1):
- V3.Lp_chr2_0G16806

Protein biosynthesis > ribosome biogenesis > small ribosomal subunit (SSU) > SSU proteome > component RPS11 (1):
- V3.Lp_chr2_0G21030

Protein biosynthesis > ribosome biogenesis > small ribosomal subunit (SSU) > SSU proteome > component RPS12 (1):
V3.Lp_chr2_0G9592

Protein biosynthesis > ribosome biogenesis > small ribosomal subunit (SSU) > SSU proteome > component RPS13 (3):
- V3.Lp_chr2_0G6306
- V3.Lp_chr7_0.1G7734
- V3.Lp_chr7_0.1G7754

Protein biosynthesis > ribosome biogenesis > small ribosomal subunit (SSU) > SSU proteome > component RPS14 (1):
- V3.Lp_chr7_0.1G11168

Protein biosynthesis > ribosome biogenesis > small ribosomal subunit (SSU) > SSU proteome > component RPS15 (1):
V3.Lp_chr4_0G3610

Protein biosynthesis > ribosome biogenesis > small ribosomal subunit (SSU) > SSU proteome > component RPS15a (2):
V3.Lp_chr1_0G14998 V3.Lp_chr3_0G9120

Protein biosynthesis > ribosome biogenesis > small ribosomal subunit (SSU) > SSU proteome > component RPS16 (2):
V3.Lp_chr4_0G12886, V3.Lp_chr5_0G8454

Protein biosynthesis > ribosome biogenesis > small ribosomal subunit (SSU) > SSU proteome > component RPS2 (2):
V3.Lp_chr2_0G10294, V3.Lp_chr4_0G3116

Protein biosynthesis > ribosome biogenesis > small ribosomal subunit (SSU) > SSU proteome > component RPS18 (1):
V3.Lp_chr2_0G11274

Protein biosynthesis > ribosome biogenesis > small ribosomal subunit (SSU) > SSU proteome > component RPS19 (2):
V3.Lp_chr4_0G17598, V3.Lp_chr5_0G10374

Protein biosynthesis > ribosome biogenesis > small ribosomal subunit (SSU) > SSU proteome > component RPS20 (2):
V3.Lp_chr7_0.1G638, V3.Lp_chr4_0G9182

Protein biosynthesis > ribosome biogenesis > small ribosomal subunit (SSU) > SSU proteome > component RPS21 (1):
V3.Lp_chr2_0G2790

Protein biosynthesis > ribosome biogenesis > small ribosomal subunit (SSU) > SSU proteome > component RPS23 (3):
- V3.Lp_chr1_0G14926
- V3.Lp_chr3_0G18240
- V3.Lp_chr4_0G2678

Protein biosynthesis > ribosome biogenesis > small ribosomal subunit (SSU) > SSU proteome > component RPS24 (1):
- V3.Lp_chr6_0G7292

Protein biosynthesis > ribosome biogenesis > small ribosomal subunit (SSU) > SSU proteome > component RPS26 (4):
- V3.Lp_chr2_0G22122
- V3.Lp_chr3_0G17936
- V3.Lp_chr3_0G17942
- V3.Lp_chr4_0G2840

Protein biosynthesis > ribosome biogenesis > small ribosomal subunit (SSU) > SSU proteome > component RPS27 (2):
- V3.Lp_chr2_0G14118
- V3.Lp_chr2_0G15058

Protein biosynthesis > ribosome biogenesis > small ribosomal subunit (SSU) > SSU proteome > component RPS27a (2):
V3.Lp_chr1_0G4386, V3.Lp_chr3_0G11570

Protein biosynthesis > ribosome biogenesis > small ribosomal subunit (SSU) > SSU proteome > component RPS3 (2):
V3.Lp_chr2_0G5168, V3.Lp_chr2_0G5180

Protein biosynthesis > ribosome biogenesis > small ribosomal subunit (SSU) > SSU proteome > component RPS28 (3):
V3.Lp_chr2_0G18624, V3.Lp_chr4_0G14784, V3.Lp_chr5_0G17402

Protein biosynthesis > ribosome biogenesis > small ribosomal subunit (SSU) > SSU proteome > component RPS30 (2):
- V3.Lp_chr6_0G20202
- V3.Lp_chr7_0.1G1316

Protein biosynthesis > ribosome biogenesis > small ribosomal subunit (SSU) > SSU proteome > associated component RACK1 (2):
V3.Lp_chr2_0G142, V3.Lp_chr3_0G14980

Protein biosynthesis > ribosome biogenesis > small ribosomal subunit (SSU) > SSU proteome > component RPS3a (2):
V3.Lp_chr1_0G6732 V3.Lp_chr4_0G24374

Protein biosynthesis > ribosome biogenesis > small ribosomal subunit (SSU) > SSU proteome > component RPS4 (1):
V3.Lp_chr1_0G3784

Protein biosynthesis > ribosome biogenesis > small ribosomal subunit (SSU) > SSU proteome > component RPS5 (2):
- V3.Lp_chr5_0G6828
- V3.Lp_chr5_0G802

Protein biosynthesis > ribosome biogenesis > small ribosomal subunit (SSU) > SSU proteome > component RPS6 (2):
V3.Lp_chr2_0G4726, V3.Lp_chr4_0G18128

Protein biosynthesis > ribosome biogenesis > small ribosomal subunit (SSU) > SSU proteome > component RPS7 (1):
V3.Lp_chr4_0G22390

Protein biosynthesis > ribosome biogenesis > small ribosomal subunit (SSU) > SSU proteome > component RPS8 (2):
V3.Lp_chr2_0G14182, V3.Lp_chr6_0G8228
